A KEGG organism pathway
Organism: Lysobacter antibioticus ATCC 29479 (Prokaryotes > Bacteria > other Gammaproteobacteria > Lysobacter)
Derived from the reference map by orthology, which does not show that the pathway is active here.

Reactions
- L-Selenocysteine => L-Alanine + Hydrogen selenide. L-Selenocysteine + Reduced acceptor <=> Hydrogen selenide + L-Alanine + Acceptor (R03599, EC 4.4.1.16). Catalysed by cysteine desulfurase / selenocysteine lyase: GLA29479_657.
- Selenate => Adenylyl selenate. ATP + Selenate <=> Diphosphate + Adenylyl selenate (R04929, EC 2.7.7.4). Catalysed by bifunctional enzyme CysN/CysC: cysC (GLA29479_671); sulfate adenylyltransferase subunit 2: cysD (GLA29479_672).
- Se-Methyl-L-selenocysteine => Methaneselenol. Se-Methyl-L-selenocysteine + H2O <=> Pyruvate + Ammonia + Methaneselenol (R09366, EC 4.4.1.1). Catalysed by cystathionine gamma-lyase: metC (GLA29479_2082).
- L-Selenocysteine => L-Selenocystathionine. O-Phosphorylhomoserine + L-Selenocysteine <=> L-Selenocystathionine + Orthophosphate (R04944, EC 2.5.1.48). Catalysed by cystathionine gamma-synthase: metB (GLA29479_4329).
- Selenohomocysteine => L-Selenomethionine. Selenohomocysteine + 5-Methyltetrahydropteroyltri-L-glutamate <=> L-Selenomethionine + Tetrahydropteroyltri-L-glutamate (R09365, EC 2.1.1.13, 2.1.1.14). Catalysed by 5-methyltetrahydrofolate--homocysteine methyltransferase: GLA29479_1121, metH (GLA29479_1122); 5-methyltetrahydropteroyltriglutamate--homocysteine methyltransferase: metE (GLA29479_4780).
- L-Selenomethionine => Methaneselenol. L-Selenomethionine + H2O <=> Methaneselenol + Ammonia + 2-Oxobutanoate (R04770, EC 4.4.1.1). Catalysed by cystathionine gamma-lyase: metC.
- L-Selenomethionine => Selenomethionyl-tRNA(Met). ATP + L-Selenomethionine + tRNA(Met) <=> AMP + Diphosphate + Selenomethionyl-tRNA(Met) (R04773, EC 6.1.1.10). Catalysed by methionyl-tRNA synthetase: metG (GLA29479_1428).
- L-Selenocysteine => L-Selenocystathionine. O-Succinyl-L-homoserine + L-Selenocysteine <=> L-Selenocystathionine + Succinate (R04946, EC 2.5.1.48). Catalysed by cystathionine gamma-synthase: metB.
- Selenite => Hydrogen selenide. Hydrogen selenide + 3 NADP+ + 3 H2O <=> Selenite + 3 NADPH + 5 H+ (R03596, EC 1.8.1.9). Catalysed by thioredoxin reductase (NADPH): trxB (GLA29479_1854).
- Methylselenic acid => Methaneselenol. 2 NADPH + 2 H+ + Methylselenic acid <=> 2 NADP+ + 2 H2O + Methaneselenol (R09372, EC 1.8.1.9). Catalysed by thioredoxin reductase (NADPH): trxB.

Name of this pathway: Selenocompound metabolism - Lysobacter antibioticus ATCC 29479
KEGG pathway laq00450
Class: Metabolism > Metabolism of other amino acids
